heme degradation pathway
Heterocephalus glaber, Rat Genome Database Pathway Ontology annotations

Those metabolic reactions involved in the degradation of heme - an iron-containing compound where the iron is complexed within a porphyrin heterocyclic ring, There are several kinds of hemes depending on the composition of their side chain. Heme serves as a prosthetic group for a number of proteins.

Identifier: PW:0000413
Parent terms: is a heme metabolic pathway
Evidence codes: ISO sequence orthology

Genes annotated directly (1):
- Hmox1 (heme oxygenase 1): ISO PMID:15226268
